Organism: Photobacterium jeanii. Proteins placed by automatic annotation (unreviewed entries).

Sub-pathway: L-threonine from L-aspartate
Step 1 of 5: aspartate kinase (EC 2.7.2.4). Genes: A3K86_17705 (A0A178K6A8), A3K86_10025 (A0A178KHD4)
  L-aspartate + ATP = 4-phospho-L-aspartate + ADP [RHEA:23776]
Step 1 of 5: aspartate kinase (EC 2.7.2.4); homoserine dehydrogenase (EC 1.1.1.3). Genes: thrA (A3K86_11110, A0A178K9T2), metL (A3K86_08915, A0A178KJ54)
  L-aspartate + ATP = 4-phospho-L-aspartate + ADP [RHEA:23776]
  L-homoserine + NAD(+) = L-aspartate 4-semialdehyde + NADH + H(+) [RHEA:15757]
  L-homoserine + NADP(+) = L-aspartate 4-semialdehyde + NADPH + H(+) [RHEA:15761]
Step 2 of 5: aspartate-semialdehyde dehydrogenase (EC 1.2.1.11). Genes: asd (A3K86_13300, A0A178K8A8), asd (A3K86_13695, A0A178K8H7)
  L-aspartate 4-semialdehyde + phosphate + NADP(+) = 4-phospho-L-aspartate + NADPH + H(+) [RHEA:24284]
Step 4 of 5: homoserine kinase (EC 2.7.1.39). Genes: thrB (A3K86_11115, A0A178K9X1)
  L-homoserine + ATP = O-phospho-L-homoserine + ADP + H(+) [RHEA:13985]
Step 5 of 5: threonine synthase (EC 4.2.3.1). Genes: A3K86_11120 (A0A178KBS7)
  O-phospho-L-homoserine + H2O = L-threonine + phosphate [RHEA:10840]

Pathway: L-threonine biosynthesis (amino-acid biosynthesis) in Photobacterium jeanii.
